MapMan bin: Protein biosynthesis > ribosome biogenesis > small ribosomal subunit (SSU) > SSU processome > pre-40S ribosomal subunit nuclear assembly > UtpA module > assembly factor (SWA1)
Species: Beta vulgaris subsp. vulgaris
Database: MapMan bin assignment (MapMan store resource 534)
Identifier: 17.1.3.2.1.2.3
Parent bin: Protein biosynthesis > ribosome biogenesis > small ribosomal subunit (SSU) > SSU processome > pre-40S ribosomal subunit nuclear assembly > UtpA module

Genes assigned to this bin (1):
- bv2_046420_aqcr
